Chondroitin sulfate biosynthesis in Strongyloides papillosus

Class: Glycan metabolism. Proteins placed by automatic annotation (unreviewed entries).

Member: protein xylosyltransferase (EC 2.4.2.26). Genes: A0A0N5BT15
  L-seryl-[protein] + UDP-alpha-D-xylose = 3-O-(beta-D-xylosyl)-L-seryl-[protein] + UDP + H(+) [RHEA:50192]
